Lipoprotein biosynthesis (diacylglyceryl transfer) in Mesorhizobium waimense

Class: Protein modification. Proteins placed by automatic annotation (unreviewed entries).

Member: phosphatidylglycerol--prolipoprotein diacylglyceryl transferase (EC 2.5.1.145). Genes: lgt (D3227_13995, A0A3A5L666)
  L-cysteinyl-[prolipoprotein] + a 1,2-diacyl-sn-glycero-3-phospho-(1'-sn-glycerol) = an S-1,2-diacyl-sn-glyceryl-L-cysteinyl-[prolipoprotein] + sn-glycerol 1-phosphate + H(+) [RHEA:56712]
